MapMan bin: Photosynthesis > photophosphorylation > photosystem II > photosynthetic acclimation > acclimation factor activities > acclimation factor (MPH2)
Species: Setaria italica
Database: MapMan bin assignment (PLAZA 5.0)
Identifier: 1.1.1.5.5.1
Parent bin: Photosynthesis > photophosphorylation > photosystem II > photosynthetic acclimation > acclimation factor activities

Genes assigned to this bin (3):
- Seita.7G102800
- Seita.3G281900
- Seita.4G271700
